inosine-5'-phosphate biosynthesis II

Organism: Zea mays CML322
Source: MaizeGDB_E2P2_CML322 E2P2 pathway table (computationally predicted pathway/genome database)

Identifier: PWY-6124
Synonyms: IMP biosynthesis II
Pathway class: Inosine-5'-phosphate Biosynthesis
Linked pathways: 5-amino-1-(5-phospho-β-D-ribosyl)imidazole -> 5-Aminoimidazole Ribonucleotide Biosynthesis
Evidence in the reference record: computational

Summary (from the reference record of this pathway):
Summary from MetaCyc: De novo biosynthesis of purines starts with the synthesis of IMP, which can be converted to all other purines. In the bacterium Escherichia coli IMP is synthesized from 5-amino-1-(5-phospho-β-D-ribosyl)imidazole in 6 steps (see inosine-5'-phosphate biosynthesis I). In eukaryotes the pathway consists of only 5 steps. The difference is in the first two steps, which are replaced in eukaryotes with a single reaction. The first 3 steps of this pathway are catalyzed in the yeast Saccharomyces cerevisiae by individual enzymes, while the last two steps are catalyzed by a single multifunctional enzyme|. Saccharomyces cerevisiae possesses two isozymes of the multifunctional enzyme, encoded by the ADE16 and ADE17 genes. While these isozymes are indistinguishable with respect to activity, cellular location and subunit structure, they do differ in expression levels, and Ade17 is the major isozyme, accounting for approximately 90% activity[PMID 10877846, 9143321].

Reaction steps:
1. 5-amino-1-(5-phospho-β-D-ribosyl)imidazole + CO2 <=> 2 H+ + 5-amino-1-(5-phospho-D-ribosyl)imidazole-4-carboxylate (EC 4.1.1.21; AIRCARBOXY-RXN)
   enzyme: phosphoribosylaminoimidazole carboxylase, encoded by Zm00025ab123700
2. ATP + 5-amino-1-(5-phospho-D-ribosyl)imidazole-4-carboxylate + L-aspartate => H+ + ADP + phosphate + 5'-phosphoribosyl-4-(N-succinocarboxamide)-5-aminoimidazole (EC 6.3.2.6; SAICARSYN-RXN)
   enzyme: phosphoribosylaminoimidazolesuccinocarboxamide synthase, encoded by Zm00025ab086650, Zm00025ab295880
3. 5'-phosphoribosyl-4-(N-succinocarboxamide)-5-aminoimidazole => fumarate + 5-amino-1-(5-phospho-D-ribosyl)imidazole-4-carboxamide (EC 4.3.2.2; AICARSYN-RXN)
   enzyme: adenylosuccinate lyase, encoded by Zm00025ab015900, Zm00025ab308480, Zm00025ab411060
4. an N10-formyltetrahydrofolate + 5-amino-1-(5-phospho-D-ribosyl)imidazole-4-carboxamide => a tetrahydrofolate + 5-formamido-1-(5-phospho-D-ribosyl)-imidazole-4-carboxamide (EC 2.1.2.3; AICARTRANSFORM-RXN)
   enzyme: phosphoribosylaminoimidazolecarboxamide formyltransferase, encoded by Zm00025ab072510, Zm00025ab430100
5. 5-formamido-1-(5-phospho-D-ribosyl)-imidazole-4-carboxamide => IMP + H2O (EC 3.5.4.10; IMPCYCLOHYDROLASE-RXN)
   enzyme: IMP cyclohydrolase, encoded by Zm00025ab072510, Zm00025ab430100

Genes (8): Zm00025ab123700, Zm00025ab086650, Zm00025ab295880, Zm00025ab015900, Zm00025ab308480, Zm00025ab411060, Zm00025ab072510, Zm00025ab430100
